Organism: Papilio machaon. Proteins placed by automatic annotation (unreviewed entries).

Member: 3-hydroxyisobutyrate dehydrogenase (EC 1.1.1.31). Genes: RR48_07147 (A0A194RJP5)
  3-hydroxy-2-methylpropanoate + NAD(+) = 2-methyl-3-oxopropanoate + NADH + H(+) [RHEA:17681]
Member: 3-hydroxyisobutyryl-CoA hydrolase (EC 3.1.2.4). Genes: RR48_02070 (A0A0N1ID25)
  3-hydroxy-2-methylpropanoyl-CoA + H2O = 3-hydroxy-2-methylpropanoate + CoA + H(+) [RHEA:20888]

Pathway: L-valine degradation (amino-acid degradation) in Papilio machaon.
